A KEGG organism pathway
Organism: Chryseotalea sp. WA131a (Prokaryotes > Bacteria > Bacteroidota > Chryseotalea)
Genes are placed on KEGG's reference pathway by orthology. The organism may not use every step.
Only part of this genome's gene assignments is listed here.

Reactions
* Trinitrotoluene => 4-Hydroxylamino-2,6-dinitrotoluene. Trinitrotoluene + 2 NADPH + 2 H+ <=> 4-Hydroxylamino-2,6-dinitrotoluene + 2 NADP+ + H2O (R08014, EC 1.-.-.-). Catalysed by N-ethylmaleimide reductase: KA713_02755.
* 2,4-Diamino-6-nitrotoluene <=> 2,4-Diamino-6-hydroxylaminotoluene (R08034, EC 1.12.99.6). Catalysed by uptake hydrogenase small subunit: KA713_06200.
* Trinitrotoluene => 4-Hydroxylamino-2,6-dinitrotoluene. Trinitrotoluene + 2 NADH + 2 H+ <=> 4-Hydroxylamino-2,6-dinitrotoluene + 2 NAD+ + H2O (R08017, EC 1.-.-.-). Catalysed by N-ethylmaleimide reductase: KA713_02755.
* Trinitrotoluene => 2-Hydroxylamino-4,6-dinitrotoluene. Trinitrotoluene + 2 NADH + 2 H+ <=> 2-Hydroxylamino-4,6-dinitrotoluene + 2 NAD+ + H2O (R08042, EC 1.-.-.-). Catalysed by N-ethylmaleimide reductase: KA713_02755.

Name of this pathway: Nitrotoluene degradation - Chryseotalea sp. WA131a
KEGG pathway chrw00633
Class: Metabolism > Xenobiotics biodegradation and metabolism
